Organism: Peribacillus loiseleuriae. Proteins placed by automatic annotation (unreviewed entries).

Sub-pathway: D-ribose 5-phosphate from D-ribulose 5-phosphate (non-oxidative stage)
Step 1 of 1: ribose-5-phosphate isomerase (EC 5.3.1.6). Genes: rpiA (AC625_15925, A0A0K9GW10)
  aldehydo-D-ribose 5-phosphate = D-ribulose 5-phosphate [RHEA:14657]

Sub-pathway: D-glyceraldehyde 3-phosphate and beta-D-fructose 6-phosphate from D-ribose 5-phosphate and D-xylulose 5-phosphate (non-oxidative stage)
Step 2 of 3: transaldolase (EC 2.2.1.2). Genes: tal (AC625_15905, A0A0K9GX27)
  D-sedoheptulose 7-phosphate + D-glyceraldehyde 3-phosphate = D-erythrose 4-phosphate + beta-D-fructose 6-phosphate [RHEA:17053]

Sub-pathway: D-ribulose 5-phosphate from D-glucose 6-phosphate (oxidative stage)
Step 1 of 3: glucose-6-phosphate dehydrogenase (NADP(+)) (EC 1.1.1.49); glucose-6-phosphate dehydrogenase [NAD(P)(+)] (EC 1.1.1.363). Genes: zwf (AC625_24355, A0A0K9G9B1), zwf (AC625_15920, A0A0K9GVZ9), zwf (AC625_15275, A0A0K9GWR2)
  D-glucose 6-phosphate + NADP(+) = 6-phospho-D-glucono-1,5-lactone + NADPH + H(+) [RHEA:15841]
Step 3 of 3: phosphogluconate dehydrogenase (NADP(+)-dependent, decarboxylating) (EC 1.1.1.44). Genes: AC625_10540 (A0A0K9GT87)
  6-phospho-D-gluconate + NADP(+) = D-ribulose 5-phosphate + CO2 + NADPH [RHEA:10116]

Pathway: pentose phosphate pathway (carbohydrate degradation) in Peribacillus loiseleuriae.
